Purine nucleoside salvage in Mycobacterium ahvazicum

Class: Purine metabolism. Proteins placed by automatic annotation (unreviewed entries).

Member: purine-nucleoside phosphorylase (EC 2.4.2.1). Genes: MAAFP003_761 (A0A2K4Y5P1)
  a purine D-ribonucleoside + phosphate = a purine nucleobase + alpha-D-ribose 1-phosphate [RHEA:19805]
Member: purine-nucleoside phosphorylase (EC 2.4.2.1). Genes: MAAFP003_1129 (A0A2K4Y6S0)
  a purine 2'-deoxy-D-ribonucleoside + phosphate = a purine nucleobase + 2-deoxy-alpha-D-ribose 1-phosphate [RHEA:36431]
